O-Antigen nucleotide sugar biosynthesis - Yamadazyma tenuis
KEGG pathway cten00541
Organism: Yamadazyma tenuis (Eukaryotes > Fungi > Ascomycetes > Pichiomycetes)
Projected from a reference pathway through KEGG orthologs, so not all of it need apply to this organism.
Class: Metabolism > Glycan biosynthesis and metabolism

Reactions
- dTDP-glucose => dTDP-4-oxo-6-deoxy-D-glucose. dTDP-glucose <=> dTDP-4-oxo-6-deoxy-D-glucose + H2O (R06513, EC 4.2.1.46). Catalysed by dTDP-glucose 4,6-dehydratase: GAL102 (18247710).
- D-Mannose 1-phosphate <=> GDP-mannose. GTP + D-Mannose 1-phosphate <=> Diphosphate + GDP-mannose (R00885, EC 2.7.7.13). Catalysed by mannose-1-phosphate guanylyltransferase: PSA2 (18246104), SRB1 (18250881).
- Ferricytochrome b5 => Ferrocytochrome b5. NADH + 2 Ferricytochrome b5 <=> NAD+ + 2 Ferrocytochrome b5 + H+ (R00100, EC 1.6.2.2). Catalysed by cytochrome-b5 reductase: PSN45_003254 (18246691), CBR1 (18247000).
- D-Glucose 1-phosphate <=> UDP-glucose. UTP + D-Glucose 1-phosphate <=> Diphosphate + UDP-glucose (R00289, EC 2.7.7.9). Catalysed by UTP--glucose-1-phosphate uridylyltransferase: UGP1 (18246082).
- N-Acetyl-alpha-D-glucosamine 1-phosphate => UDP-N-acetyl-alpha-D-glucosamine. UTP + N-Acetyl-alpha-D-glucosamine 1-phosphate <=> Diphosphate + UDP-N-acetyl-alpha-D-glucosamine (R00416, EC 2.7.7.23). Catalysed by UDP-N-acetylglucosamine/UDP-N-acetylgalactosamine diphosphorylase: UAP1 (18248537).
